# ACLY
Organism: Homo sapiens

Predicted complexes listed under this subunit:
- ACLY, KLHDC9 [hu.MAP3]
- ENC1, ACLY, KLHL25 [hu.MAP3]
- ACLY, KLHDC9, KLHL25 [hu.MAP3]
- ENC1, ACLY, KLHDC9, KLHL25 [hu.MAP3]